Organism: Helianthus annuus
Source: MapMan bin assignment (PLAZA 5.0)

Glutamine-dependent synthetase (6):
HanXRQChr08g0229331, HanXRQChr16g0518351, HanXRQChr14g0430881, HanXRQChr08g0237131, HanXRQChr05g0135841, HanXRQChr15g0469831

L-asparaginase (5):
HanXRQChr05g0154251, HanXRQChr09g0267401, HanXRQChr10g0309651, HanXRQChr11g0327821, HanXRQChr11g0345771

Aminotransaminase (1):
HanXRQChr12g0381201

Omega-amidase (1):
HanXRQChr10g0303441

MapMan bin: Amino acid metabolism > biosynthesis > aspartate family > asparagine
Identifier: 4.1.2.1
Parent bin: Amino acid metabolism > biosynthesis > aspartate family
Child terms with annotated genes: Amino acid metabolism > biosynthesis > aspartate family > asparagine > glutamine-dependent asparagine synthetase (6); Amino acid metabolism > biosynthesis > aspartate family > asparagine > L-asparaginase (5); Amino acid metabolism > biosynthesis > aspartate family > asparagine > asparagine aminotransaminase (1); Amino acid metabolism > biosynthesis > aspartate family > asparagine > omega-amidase (1)
